Thiamine diphosphate biosynthesis in Pyrenophora teres f. teres 0-1

Class: Cofactor biosynthesis. Proteins placed by automatic annotation (unreviewed entries).

Sub-pathway: thiamine diphosphate from thiamine
Step 1 of 1: thiamine diphosphokinase (EC 2.7.6.2). Genes: PTT_07110 (E3RGX9)
  thiamine + ATP = thiamine diphosphate + AMP + H(+) [RHEA:11576]

Sub-pathway: thiamine phosphate from 4-amino-2-methyl-5-diphosphomethylpyrimidine and 4-methyl-5-(2-phosphoethyl)-thiazole
Step 1 of 1: thiamine phosphate synthase (EC 2.5.1.3); hydroxyethylthiazole kinase (EC 2.7.1.50). Genes: PTT_18545 (E3S6Y3)
  2-(2-carboxy-4-methylthiazol-5-yl)ethyl phosphate + 4-amino-2-methyl-5-(diphosphooxymethyl)pyrimidine + 2 H(+) = thiamine phosphate + CO2 + diphosphate [RHEA:47848]
  4-methyl-5-(2-phosphooxyethyl)-thiazole + 4-amino-2-methyl-5-(diphosphooxymethyl)pyrimidine + H(+) = thiamine phosphate + diphosphate [RHEA:22328]
  2-[(2R,5Z)-2-carboxy-4-methylthiazol-5(2H)-ylidene]ethyl phosphate + 4-amino-2-methyl-5-(diphosphooxymethyl)pyrimidine + 2 H(+) = thiamine phosphate + CO2 + diphosphate [RHEA:47844]
  5-(2-hydroxyethyl)-4-methylthiazole + ATP = 4-methyl-5-(2-phosphooxyethyl)-thiazole + ADP + H(+) [RHEA:24212]

Not placed at a step:
Member. Genes: PTT_08439 (E3RJS8)
  N(6)-(pyridoxal phosphate)-L-lysyl-[4-amino-5-hydroxymethyl-2-methylpyrimidine phosphate synthase] + L-histidyl-[4-amino-5-hydroxymethyl-2-methylpyrimidine phosphate synthase] + 2 Fe(3+) + 4 H2O = L-lysyl-[4-amino-5-hydroxymethyl-2-methylpyrimidine phosphate synthase] + (2S)-2-amino-5-hydroxy-4-oxopentanoyl-[4-amino-5-hydroxymethyl-2-methylpyrimidine phosphate synthase] + 4-amino-2-methyl-5-(phosphooxymethyl)pyrimidine + 3-oxopropanoate + 2 Fe(2+) + 2 H(+) [RHEA:65756]
